Fluid shear stress and atherosclerosis - Phyllostomus hastatus (greater spear-nosed bat)
KEGG pathway phas05418
Organism: Phyllostomus hastatus (greater spear-nosed bat) (Eukaryotes > Animals > Mammals > Chiroptera)
Derived from the reference map by orthology, which does not show that the pathway is active here.
Class: Human Diseases > Cardiovascular disease

Shear stress represents the frictional force that the flow of blood exerts at the endothelial surface of the vessel wall and plays a central role in vascular biology and contributes to the progress of atherosclerosis. Sustained laminar flow with high shear stress upregulates expressions of endothelial cell (EC) genes and proteins that are protective against atherosclerosis. The key shear stress-induced transcription factors that govern the expression of these genes are Kruppel-like factor 2 (KLF2) and nuclear factor erythroid 2-like 2 (Nrf2). On the other hand, disturbed flow with associated reciprocating, low shear stress generally upregulates the EC genes and proteins that promote oxidative and inflammatory states in the artery wall, resulting in atherogenesis. Important transcriptional events that reflect this condition of ECs in disturbed flow include the activation of activator protein 1 (AP-1) and nuclear factor kappaB (NF-kappaB).

[Interactions and regulation (reference wiring, genes placed by orthology)]
- Key: -> activation, -| inhibition, => induced expression, =| repressed expression, --- binding, -+- dissociation, ..> indirect effect, -/- lost interaction, ... state change.
- Tetrahydrobiopterin is linked to NOS3 (relation type not given)
- NOS3 -> Nitric oxide
- Heparan sulfate/Chondroitin sulfate/Hyaluronate --- GPC1/SDC1/SDC4
- GPC1/SDC1/SDC4 -> the complex of NOS3 + CAV1/CAV2/CAV3 + CALM1 group (CALM1, CALML4, CALM2, CALM3, CALML3, CALML6, 123821009 [CALM], 123831240 [CALM]) + HSP90AA1/HSP90AB1/HSP90B1 (indirect effect)
- Calcium cation -> NOS3 (indirect effect)
- KEAP1 -+- NFE2L2
- NFE2L2 => HMOX1; GSTM3 group (GSTM3, GSTT2B, MGST1, MGST2, MGST3, GSTO1, GSTO2, 123804655 [GST], 123804656 [GST], 123804657 [GST], 123806592 [GST], 123806631 [GST], 123806632 [GST], 123821553 [GST], 123821555 [GST], 123821655 [GST], 123822219 [GST], 123822240 [GST], 123829384 [GSTP], 123829387 [GSTP]); NQO1; SQSTM1; TXN2/TXN; NOS3; NPPC; ASS1; THBD; PLAT
- PECAM1 -> PIK3CA group (PIK3CA, PIK3CB, PIK3CD, PIK3R1, PIK3R2, 123832298 [PIK3R1_2_3]) (indirect effect)
- PIK3CA group -> AKT1/AKT2/AKT3; ITGA2B/ITGAV/ITGB3 (indirect effect)
- AKT1/AKT2/AKT3 -> NOS3 (phosphorylation)
- ITGA2B/ITGAV/ITGB3 -> SRC
- SRC -> PTK2 (phosphorylation)
- PTK2 -> AKT1/AKT2/AKT3 (indirect effect)
- PTK2 -> ARHGEF2
- ARHGEF2 -> RHOA/123824520 [RHOA]
- RHOA/123824520 [RHOA] -> ACTB/ACTG1
- the complex of CDH5 + KDR + CTNNB1 -> PRKAA1/PRKAA2; PIK3CA group (indirect effect)
- MAP2K5 -> MAPK7 (phosphorylation)
- MAPK7 -> NFE2L2 (phosphorylation)
- MEF2A/MEF2C => KLF2
- KLF2 => HMOX1; GSTM3 group; NQO1; SQSTM1; TXN2/TXN; NOS3; NPPC; ASS1; THBD; PLAT
- KLF2 --- NFKB1/RELA
- NFKB1/RELA => MMP2/MMP9; CTSV/123819465 [CTSL]; 123817409 [CCL2]; VCAM1; ICAM1; SELE; TNF; IL1A/IL1B; IFNG; PDGFA/PDGFB; EDN1; VEGFA
- NFE2L2 -> DUSP1 (indirect effect)
- DUSP1 -| MAPK10/MAPK9/MAPK8; MAPK12 group (MAPK12, MAPK11, MAPK13, MAPK14) (phosphorylation)
- MAPK12 group -> FOS/JUN (phosphorylation)
- FOS/JUN => MMP2/MMP9; CTSV/123819465 [CTSL]; 123817409 [CCL2]; VCAM1; ICAM1; SELE; TNF; IL1A/IL1B; IFNG; PDGFA/PDGFB; EDN1; VEGFA
- MAPK10/MAPK9/MAPK8 -> FOS/JUN (phosphorylation)
- the complex of CDH5 + PECAM1 + KDR -> ITGAV/ITGB3 (indirect effect)
- ITGAV/ITGB3 -> NFKB1/RELA (indirect effect)
- TNFRSF1A -> MAP3K7; MAP3K5 (indirect effect)
- MAP3K7 -> IKBKG/CHUK/IKBKB (phosphorylation)
- IKBKG/CHUK/IKBKB -> NFKB1/RELA (indirect effect)
- MAP3K5 -> MAP2K4/MAP2K7; MAP2K4/MAP2K6 (phosphorylation)
- MAP2K4/MAP2K6 -> MAPK12 group (phosphorylation)
- MAP2K4/MAP2K7 -> MAPK10/MAPK9/MAPK8 (phosphorylation)
- IL1R1/IL1R2 -> MAP3K7; MAP3K5 (indirect effect)
- TP53 --- SUMO2 group (SUMO2, SUMO1, SUMO3, 123805227 [SUMO], 123805398 [SUMO], 123817591 [SUMO], 123821868 [SUMO], 123824936 [SUMO], 123826754 [SUMO])
- BMP4 -> BMPR2 group (BMPR2, ACVR2A, ACVR2B, ACVR1, BMPR1A, BMPR1B)
- BMPR2 group -> the complex of 123806190 [CYBA] + NCF1 + NCF2 + RAC1/RAC2/RAC3 (indirect effect)
- the complex of 123806190 [CYBA] + NCF1 + NCF2 + RAC1/RAC2/RAC3 -> Superoxide (indirect effect)
- Peroxynitrite -> PRKCZ (indirect effect)
- PRKCZ -| MAPK7 (phosphorylation)
- PRKCZ --- PIAS4
- the complex of PIAS4 + PRKCZ -> the complex of TP53 + SUMO2 group
- TP53 -| BCL2 (indirect effect)

[Genes]
- NQO1 (123805844): NAD(P)H dehydrogenase (quinone) [K00355; EC 1.6.5.2]
- HMOX1 (123810731): heme oxygenase 1 [K00510; EC 1.14.14.18]
- GSTM3 (123804393): glutathione S-transferase Mu 3 [K00799; EC 2.5.1.18]
- 123804655: glutathione S-transferase Mu 1-like [K00799; EC 2.5.1.18]
- 123804656: glutathione S-transferase Mu 1-like [K00799; EC 2.5.1.18]
- 123804657: glutathione S-transferase Mu 1 [K00799; EC 2.5.1.18]
- 123806592: glutathione S-transferase theta-1 isoform X1 [K00799; EC 2.5.1.18]
- GSTT2B (123806593): glutathione S-transferase theta-2B [K00799; EC 2.5.1.18]
- 123806631: glutathione S-transferase theta-4-like [K00799; EC 2.5.1.18]
- 123806632: glutathione S-transferase theta-3-like [K00799; EC 2.5.1.18]
- MGST1 (123812727): microsomal glutathione S-transferase 1 isoform X1 [K00799; EC 2.5.1.18]
- MGST2 (123813976): microsomal glutathione S-transferase 2 [K00799; EC 2.5.1.18]
- MGST3 (123818445): microsomal glutathione S-transferase 3 [K00799; EC 2.5.1.18]
- 123821553: glutathione S-transferase A4 [K00799; EC 2.5.1.18]
- 123821555: glutathione S-transferase alpha-4-like [K00799; EC 2.5.1.18]
- 123821655: glutathione S-transferase A2-like [K00799; EC 2.5.1.18]
- 123822219: glutathione S-transferase A2 [K00799; EC 2.5.1.18]
- 123822240: glutathione S-transferase A2-like [K00799; EC 2.5.1.18]
- GSTO1 (123828837): glutathione S-transferase omega-1 [K00799; EC 2.5.1.18]
- GSTO2 (123828876): glutathione S-transferase omega-2 [K00799; EC 2.5.1.18]
- PIK3CA (123826750): phosphatidylinositol 4,5-bisphosphate 3-kinase catalytic subunit alpha isoform [K00922; EC 2.7.1.153]
- PIK3CB (123830565): phosphatidylinositol 4,5-bisphosphate 3-kinase catalytic subunit beta isoform isoform X1 [K00922; EC 2.7.1.153]
- PIK3CD (123831922): phosphatidylinositol 4,5-bisphosphate 3-kinase catalytic subunit delta isoform isoform X1 [K00922; EC 2.7.1.153]
- PLAT (123807487): tissue-type plasminogen activator isoform X1 [K01343; EC 3.4.21.68]
- 123819465: cathepsin L [K01365; EC 3.4.22.15]
- CTSV (123819480): cathepsin L2 [K01365; EC 3.4.22.15]
- MMP2 (123806069): 72 kDa type IV collagenase [K01398; EC 3.4.24.24]
- MMP9 (123815340): matrix metalloproteinase-9 [K01403; EC 3.4.24.35]
- ASS1 (123823525): argininosuccinate synthase [K01940; EC 6.3.4.5]
- CTNNB1 (123830473): catenin beta-1 [K02105]
- BCL2 (123826047): apoptosis regulator Bcl-2 [K02161]
- CALM1 (123808002): calmodulin-1 [K02183]
- CALML4 (123808036): calmodulin-like protein 4 isoform X1 [K02183]
- CALM2 (123811737): calmodulin-2 [K02183]
- 123821009: calmodulin-1-like [K02183]
- CALM3 (123823025): calmodulin-3 [K02183]
- CALML3 (123831226): calmodulin-like protein 3 [K02183]
- 123831240: calmodulin-like [K02183]
- CALML6 (123831845): calmodulin-like protein 6 isoform X1 [K02183]
- NFKB1 (123806785): nuclear factor NF-kappa-B p105 subunit isoform X1 [K02580]
- PIK3R1 (123824527): phosphatidylinositol 3-kinase regulatory subunit alpha isoform X1 [K02649]
- PIK3R2 (123828291): phosphatidylinositol 3-kinase regulatory subunit beta [K02649]
- 123832298: phosphatidylinositol 3-kinase regulatory subunit gamma isoform X1 [K02649]
- TNF (123810433): tumor necrosis factor isoform X1 [K03156]
- TNFRSF1A (123810612): tumor necrosis factor receptor superfamily member 1A isoform X1 [K03158]
- TXN2 (123816064): thioredoxin [K03671]
- TXN (123820126): thioredoxin [K03671]
- THBD (123815232): thrombomodulin [K03907]
- HSP90AA1 (123808632): heat shock protein HSP 90-alpha [K04079]
- HSP90AB1 (123821362): heat shock protein HSP 90-beta [K04079]
- PDGFA (123810721): platelet-derived growth factor subunit A isoform X1 [K04359]
- FOS (123808226): proto-oncogene c-Fos [K04379]
- IL1A (123811865): interleukin-1 alpha [K04383]
- IL1R1 (123811594): interleukin-1 receptor type 1 isoform X1 [K04386]
- IL1R2 (123811723): interleukin-1 receptor type 2 isoform X1 [K04387]
- RAC1 (123810462): ras-related C3 botulinum toxin substrate 1 [K04392]
- MAP3K5 (123821582): mitogen-activated protein kinase kinase kinase 5 [K04426; EC 2.7.11.25]
- MAP3K7 (123821751): mitogen-activated protein kinase kinase kinase 7 isoform X1 [K04427; EC 2.7.11.25]
- MAP2K4 (123809359): dual specificity mitogen-activated protein kinase kinase 4 isoform X1 [K04430; EC 2.7.12.2]
- MAP2K7 (123826609): dual specificity mitogen-activated protein kinase kinase 7 isoform X1 [K04431; EC 2.7.12.2]
- MAP2K6 (123817154): dual specificity mitogen-activated protein kinase kinase 6 isoform X1 [K04433; EC 2.7.12.2]
- MAPK10 (123806902): mitogen-activated protein kinase 10 isoform X1 [K04440; EC 2.7.11.24]
- MAPK9 (123807193): mitogen-activated protein kinase 9 isoform X1 [K04440; EC 2.7.11.24]
- MAPK8 (123820887): mitogen-activated protein kinase 8 isoform X1 [K04440; EC 2.7.11.24]
- MAPK12 (123816206): mitogen-activated protein kinase 12 [K04441; EC 2.7.11.24]
- MAPK11 (123816247): mitogen-activated protein kinase 11 isoform X1 [K04441; EC 2.7.11.24]
- MAPK13 (123822258): mitogen-activated protein kinase 13 [K04441; EC 2.7.11.24]
- MAPK14 (123822259): mitogen-activated protein kinase 14 isoform X1 [K04441; EC 2.7.11.24]
- JUN (123831409): transcription factor AP-1 [K04448]
- TP53 (123809443): cellular tumor antigen p53 [K04451]
- MEF2C (123824549): myocyte-specific enhancer factor 2C isoform X1 [K04454]
- AKT1 (123808608): RAC-alpha serine/threonine-protein kinase [K04456; EC 2.7.11.1]
- AKT2 (123823743): RAC-beta serine/threonine-protein kinase [K04456; EC 2.7.11.1]
- AKT3 (123832297): RAC-gamma serine/threonine-protein kinase [K04456; EC 2.7.11.1]
- MAP2K5 (123808725): dual specificity mitogen-activated protein kinase kinase 5 isoform X1 [K04463; EC 2.7.12.2]
- MAPK7 (123809287): mitogen-activated protein kinase 7 [K04464; EC 2.7.11.24]
- CHUK (123828668): inhibitor of nuclear factor kappa-B kinase subunit alpha isoform X1 [K04467; EC 2.7.11.10]
- 123824520: transforming protein RhoA-like isoform X1 [K04513]
- RHOA (123830380): transforming protein RhoA [K04513]
- IL1B (123811854): interleukin-1 beta [K04519]
- BMP4 (123808240): bone morphogenetic protein 4 [K04662]
- ACVR2A (123813825): activin receptor type-2A [K04670; EC 2.7.11.30]
- BMPR2 (123824495): bone morphogenetic protein receptor type-2 [K04671; EC 2.7.11.30]
- BMPR1A (123820840): bone morphogenetic protein receptor type-1A [K04673; EC 2.7.11.30]
- ACVR1 (123833364): activin receptor type-1 [K04675; EC 2.7.11.30]
- IFNG (123812973): interferon gamma [K04687]
- RELA (123829518): transcription factor p65 [K04735]
- TRPV4 (123823564): transient receptor potential cation channel subfamily V member 4 [K04973]
- KDR (123815784): vascular endothelial growth factor receptor 2 [K05098; EC 2.7.10.1]
- VEGFA (123821417): vascular endothelial growth factor A [K05448]
- NFE2L2 (123826398): nuclear factor erythroid 2-related factor 2 isoform X1 [K05638]
- ACTB (123807437): actin, cytoplasmic 1 [K05692]
- ACTG1 (123816905): actin, cytoplasmic 2 [K05692]
- SRC (123814829): proto-oncogene tyrosine-protein kinase Src isoform X1 [K05704; EC 2.7.10.2]
- PTK2 (123833261): focal adhesion kinase 1 isoform X1 [K05725; EC 2.7.10.2]
- SDC1 (123822534): syndecan-1 [K06257]
- CAV1 (123824673): caveolin-1 isoform X1 [K06278]
- PECAM1 (123817002): platelet/endothelial cell adhesion molecule [K06471]
- ITGA2B (123817155): integrin alpha-IIb [K06476]
- ITGAV (123820205): integrin alpha-V isoform X1 [K06487]
- ICAM1 (123828517): intercellular adhesion molecule 1 [K06490]
- ITGB3 (123817163): integrin beta-3 [K06493]
- SELE (123818492): E-selectin [K06494]
- VCAM1 (123804644): vascular cell adhesion molecule 1 [K06527]
- CDH5 (123806073): cadherin-5 [K06533]
- PRKAA1 (123824594): 5'-AMP-activated protein kinase catalytic subunit alpha-1 isoform X1 [K07198; EC 2.7.11.31]
- PRKAA2 (123830412): 5'-AMP-activated protein kinase catalytic subunit alpha-2 isoform X1 [K07198; EC 2.7.11.31]
- IKBKB (123807522): inhibitor of nuclear factor kappa-B kinase subunit beta isoform X1 [K07209; EC 2.7.11.10]
- IKBKG (123823081): NF-kappa-B essential modulator isoform X1 [K07210]
- RAC2 (123816243): ras-related C3 botulinum toxin substrate 2 [K07860]
- RAC3 (123817374): ras-related C3 botulinum toxin substrate 3 isoform X1 [K07861]
- 123806190: cytochrome b-245 light chain [K08009]
- NCF2 (123818495): neutrophil cytosol factor 2 isoform X1 [K08010]
- NCF1 (123806369): neutrophil cytosol factor 1 [K08011]
- GPC1 (123823164): glypican 1 [K08107]
- MEF2A (123809599): myocyte-specific enhancer factor 2A isoform X1 [K09260]
- HSP90B1 (123810694): endoplasmin [K09487]
- KEAP1 (123828183): kelch-like protein 19 [K10456]
- 123805227: small ubiquitin-related modifier 2-like [K12160]
- 123805398: small ubiquitin-related modifier 2-like [K12160]
- 123817591: small ubiquitin-related modifier 2-like [K12160]
- SUMO2 (123817669): small ubiquitin-related modifier 2 [K12160]
- 123821868: small ubiquitin-related modifier 2-like [K12160]
- SUMO1 (123824462): small ubiquitin-related modifier 1 [K12160]
- 123824936: small ubiquitin-related modifier 2-like [K12160]
- 123826754: small ubiquitin-related modifier 2-like [K12160]
- SUMO3 (123828116): small ubiquitin-related modifier 3 [K12160]
- NPPC (123823246): C-type natriuretic peptide [K12336]
- ARHGEF2 (123804352): rho guanine nucleotide exchange factor 2 isoform X1 [K12791]
- CAV2 (123824737): caveolin-2 [K12958]
- CAV3 (123814508): caveolin-3 [K12959]
- NOS3 (123817951): nitric oxide synthase, endothelial [K13242; EC 1.14.13.39]
- BMPR1B (123806904): bone morphogenetic protein receptor type-1B [K13578; EC 2.7.11.30]
- ACVR2B (123830652): activin receptor type-2B isoform X1 [K13596; EC 2.7.11.30]
- SQSTM1 (123811856): sequestosome-1 isoform X1 [K14381]
- 123817409: C-C motif chemokine 2 [K14624]
- PIAS4 (123814134): E3 SUMO-protein ligase PIAS4 isoform X1 [K16065; EC 2.3.2.27]
- SDC4 (123815362): syndecan 4 [K16338]
- EDN1 (123824015): endothelin-1 [K16366]
- PDGFB (123816209): platelet-derived growth factor subunit B [K17386]
- KLF2 (123828303): Krueppel-like factor 2 [K17845]
- PRKCZ (123831995): protein kinase C zeta type isoform X1 [K18952; EC 2.7.11.13]
- DUSP1 (123813204): dual specificity protein phosphatase 1 [K21278; EC 3.1.3.16, 3.1.3.48]
- 123829384: glutathione S-transferase P-like isoform X1 [K23790; EC 2.5.1.18]
- 123829387: glutathione S-transferase P [K23790; EC 2.5.1.18]
